# Peroxisome - Staphylococcus pseudintermedius HKU10-03
KEGG pathway ssd04146
Organism: Staphylococcus pseudintermedius HKU10-03 (Prokaryotes > Bacteria > Bacilli > Staphylococcus)
Derived from the reference map by orthology, which does not show that the pathway is active here.
Class: Cellular Processes > Transport and catabolism

[Genes]
* SPSINT_2291: Long-chain-fatty-acid--CoA ligase [K01897; EC 6.2.1.3]
* SPSINT_1452: Isocitrate dehydrogenase [K00031; EC 1.1.1.42]
* SPSINT_0038: Catalase [K03781; EC 1.11.1.6]
* SPSINT_2321: Catalase [K03781; EC 1.11.1.6]
* SPSINT_1317: superoxide dismutase [K04564; EC 1.15.1.1]
